Nucleotide metabolism > pyrimidines > catabolism > pseudouridine catabolic pathway > pseudouridine monophosphate glycosylase (PUMY)
Avicennia marina, MapMan bin assignment (PLAZA 5.0)

Identifier: 6.2.4.7.2
Parent bin: Nucleotide metabolism > pyrimidines > catabolism > pseudouridine catabolic pathway

Genes assigned to this bin (1):
- MSTRG.18451
